Methane metabolism - Propioniciclava coleopterorum
KEGG pathway prv00680
Organism: Propioniciclava coleopterorum (Prokaryotes > Bacteria > Actinomycetota > Propioniciclava)
Derived from the reference map by orthology, which does not show that the pathway is active here.
Only part of this genome's gene assignments is listed here.
Class: Metabolism > Energy metabolism

Serine biosynthesis, glycerate-3P => serine (module M00020, partly present):
1) 3-Phospho-D-glycerate => 3-Phosphonooxypyruvate. 3-Phospho-D-glycerate + NAD+ <=> 3-Phosphonooxypyruvate + NADH + H+ (R01513, EC 1.1.1.95). Catalysed by D-3-phosphoglycerate dehydrogenase / 2-oxoglutarate reductase: serA (G7070_14810).
2) 3-Phosphonooxypyruvate => O-Phospho-L-serine. Reaction R04173.
3) O-Phospho-L-serine => L-Serine. O-Phospho-L-serine + H2O <=> L-Serine + Orthophosphate (R00582, EC 3.1.3.3). Catalysed by phosphoserine phosphatase: serB (G7070_07260); phosphoserine / homoserine phosphotransferase: thrH (G7070_14890).

Formaldehyde assimilation, ribulose monophosphate pathway (module M00345, partly present):
1) D-Ribulose 5-phosphate + Formaldehyde => D-arabino-Hex-3-ulose 6-phosphate. Reaction R05338.
2) D-arabino-Hex-3-ulose 6-phosphate => D-Fructose 6-phosphate. Reaction R05339.
3) D-Fructose 6-phosphate => D-Fructose 1,6-bisphosphate. ATP + D-Fructose 6-phosphate <=> ADP + D-Fructose 1,6-bisphosphate (R00756, EC 2.7.1.11). Catalysed by 6-phosphofructokinase 2: G7070_03980.
4) D-Fructose 1,6-bisphosphate <=> D-Glyceraldehyde 3-phosphate. D-Fructose 1,6-bisphosphate <=> Glycerone phosphate + D-Glyceraldehyde 3-phosphate (R01068, EC 4.1.2.13). Catalysed by fructose-bisphosphate aldolase, class II: fbaA (G7070_11005).

Further reactions:
- Glycine => L-Serine. 5,10-Methylenetetrahydrofolate + Glycine + H2O <=> Tetrahydrofolate + L-Serine (R00945, EC 2.1.2.1). Catalysed by glycine hydroxymethyltransferase: G7070_04735.
- 2-Phospho-D-glycerate <=> Phosphoenolpyruvate. 2-Phospho-D-glycerate <=> Phosphoenolpyruvate + H2O (R00658, EC 4.2.1.11). Catalysed by enolase 1/2/3: eno (G7070_04085).
- Phosphoenolpyruvate => Oxaloacetate. Orthophosphate + Oxaloacetate <=> H2O + Phosphoenolpyruvate + CO2 (R00345, EC 4.1.1.31). Catalysed by phosphoenolpyruvate carboxylase: ppc (G7070_16900).
- Oxaloacetate => (S)-Malate. (S)-Malate + NAD+ <=> Oxaloacetate + NADH + H+ (R00342, EC 1.1.1.37). Catalysed by malate dehydrogenase: G7070_13270.
- Acetate <=> Acetyl phosphate. ATP + Acetate <=> ADP + Acetyl phosphate (R00315, EC 2.7.2.1). Catalysed by acetate kinase: G7070_09025.
- Acetyl phosphate <=> Acetyl-CoA. Acetyl-CoA + Orthophosphate <=> CoA + Acetyl phosphate (R00230, EC 2.3.1.8). Catalysed by phosphate acetyltransferase: pta (G7070_09030).
- (2R)-3-Sulfolactate => 3-Sulfopyruvate. (2R)-3-Sulfolactate + NAD+ <=> 3-Sulfopyruvate + NADH + H+ (R07136, EC 1.1.1.37). Catalysed by malate dehydrogenase: G7070_13270.
- L-Serine => 5,10-Methylenetetrahydromethanopterin. L-Serine + 5,6,7,8-Tetrahydromethanopterin <=> 5,10-Methylenetetrahydromethanopterin + Glycine + H2O (R09099, EC 2.1.2.1). Catalysed by glycine hydroxymethyltransferase: G7070_04735.
- S-(Hydroxymethyl)glutathione => S-Formylglutathione. S-(Hydroxymethyl)glutathione + NAD+ <=> S-Formylglutathione + NADH + H+ (R06983, EC 1.1.1.284). Catalysed by S-(hydroxymethyl)glutathione dehydrogenase / alcohol dehydrogenase: G7070_00200.
